Myo-inositol degradation into acetyl-CoA in Sporosarcina ureilytica

Class: Polyol metabolism. Proteins placed by automatic annotation (unreviewed entries).

Sub-pathway: acetyl-CoA from myo-inositol
Step 7 of 7: methylmalonate-semialdehyde dehydrogenase (CoA acylating) (EC 1.2.1.27). Genes: iolA (BI350_00260, A0A1D8JBY9)
  3-oxopropanoate + NAD(+) + CoA + H2O = hydrogencarbonate + acetyl-CoA + NADH + H(+) [RHEA:76615]
  2-methyl-3-oxopropanoate + NAD(+) + CoA + H2O = propanoyl-CoA + hydrogencarbonate + NADH + H(+) [RHEA:20804]
